RNA processing > RNA surveillance > exosome complex > EXO9 core complex > component RRP45
Digitaria exilis, MapMan bin assignment (PLAZA 5.0)

Identifier: 16.4.1.1.5
Parent bin: RNA processing > RNA surveillance > exosome complex > EXO9 core complex

Genes assigned to this bin (2):
- Dexi1B01G0015490
- Dexi1A01G0016560
